23S rRNA modification in Paralysiella testudinis 26B

Genome GCF_016894345.1 (Betaproteobacteria); 8 of 12 orthologous groups present.

- RlmE, 23S rRNA U2552 (ribose-2'-O)-methylase RlmE/FtsJ (COG0293; EC 2.1.1.166): JQU52_RS07070 (WP_230340411.1, 206 aa)
- RlmH, 23S rRNA pseudoU1915 N3-methylase RlmH (COG1576; EC 2.1.1.177): JQU52_RS00690 (WP_230339297.1, 156 aa)
- RlmJ, 23S rRNA A2030 N6-methylase RlmJ (COG2961; EC 2.1.1.266): JQU52_RS11400 (WP_230338606.1, 282 aa)
- RlmK, 23S rRNA G2069 N7-methylase RlmK or C1962 C5-methylase RlmI (COG1092; EC 2.1.1.264): JQU52_RS13260 (WP_230338940.1, 315 aa)
- RlmL, 23S rRNA G2445 N2-methylase RlmL (COG0116; EC 2.1.1.173): JQU52_RS12475 (WP_230338797.1, 380 aa)
- RlmN, 23S rRNA A2503 and tRNA A37 adenine C2-methylase RlmN (COG0820; EC 2.1.1.192): JQU52_RS13075 (WP_230338905.1, 360 aa)
- RlhA, 23S rRNA C2501 and tRNA U34 5'-hydroxylation protein RlhA/YrrN/YrrO (COG0826): JQU52_RS12420 (WP_230338789.1, 451 aa)
- RluA, 23S rRNA- or tRNA-specific pseudouridine synthase RluA (COG0564; EC 5.4.99.28;EC 5.4.99.29): JQU52_RS01935 (WP_230339505.1, 330 aa), JQU52_RS03325 (WP_230339740.1, 233 aa), JQU52_RS06550 (WP_230340321.1, 374 aa), JQU52_RS14365 (WP_230340604.1, 240 aa)
Not found in this genome: RlmF (COG3129), RlmM (COG2933), MrnC (COG1939), YhaM (COG3481)
